Vancomycin resistance - Sneathiella marina
KEGG pathway snea01502
Organism: Sneathiella marina (Prokaryotes > Bacteria > Alphaproteobacteria > Sneathiella)
Projected from a reference pathway through KEGG orthologs, so not all of it need apply to this organism.
Class: Human Diseases > Drug resistance: antimicrobial

Genes
  ddpX (NBZ79_18760): D-alanyl-D-alanine dipeptidase [K08641; EC 3.4.13.22]
  NBZ79_14600: D-alanine--D-alanine ligase [K01921; EC 6.3.2.4]
  alr (NBZ79_12505): alanine racemase [K01775; EC 5.1.1.1]
  NBZ79_14635: UDP-N-acetylmuramoylalanyl-D-glutamyl-2,6-diaminopimelate--D-alanyl-D-alanine ligase [K01929; EC 6.3.2.10]
  mraY (NBZ79_14630): phospho-N-acetylmuramoyl-pentapeptide-transferase [K01000; EC 2.7.8.13]
  murG (NBZ79_14615): undecaprenyldiphospho-muramoylpentapeptide beta-N-acetylglucosaminyltransferase [K02563; EC 2.4.1.227]
